AGORA2 Sphingosinicella microcystinivorans DSM 19791: Vitamin B2 metabolism
Organism: Sphingosinicella microcystinivorans DSM 19791
11 reactions and 8 genes.

reaction | equation | compartment | EC | gene rule | PMID
3,4-Dihydroxy-2-butanone-4-phosphate synthase | D-ribulose 5-phosphate(2-) => 3,4-dihydroxy-2-butanone 4-phosphate + Formate + H+ | cytosol | 4.1.99.12 | (Sphingosinicella_microcystinivorans_DSM_19791__.RAST.CDS.3648 or Sphingosinicella_microcystinivorans_DSM_19791__.RAST.CDS.2586) and (Sphingosinicella_microcystinivorans_DSM_19791__.RAST.CDS.3648 or Sphingosinicella_microcystinivorans_DSM_19791__.RAST.CDS.2586) | -
riboflavin synthase | 4-(1-D-Ribitylamino)-5-aminouracil + 3,4-dihydroxy-2-butanone 4-phosphate => 6,7-Dimethyl-8-(1-D-ribityl)lumazine + 2 H2O + phosphate | cytosol | 2.5.1.9 | Sphingosinicella_microcystinivorans_DSM_19791__.RAST.CDS.2585 | -
riboflavin synthase | 2 6,7-Dimethyl-8-(1-D-ribityl)lumazine => 4-(1-D-Ribitylamino)-5-aminouracil + Riboflavin | cytosol | 2.5.1.9 | Sphingosinicella_microcystinivorans_DSM_19791__.RAST.CDS.2587 | -
Riboflavin Kinase | ATP + Riboflavin => ADP + FMN + H+ | cytosol | 2.7.1.26 | Sphingosinicella_microcystinivorans_DSM_19791__.RAST.CDS.2326 and Sphingosinicella_microcystinivorans_DSM_19791__.RAST.CDS.2326 | -
FMN Adenylyltransferase | ATP + FMN + H+ => FAD + Diphosphate | cytosol | 2.7.7.2 | Sphingosinicella_microcystinivorans_DSM_19791__.RAST.CDS.2326 and Sphingosinicella_microcystinivorans_DSM_19791__.RAST.CDS.2326 | -
Ferroxidase | 4 Fe2+ + 4 H+ + O2 => 4 Fe3+ + 2 H2O | cytosol | 1.16.3.1 | Sphingosinicella_microcystinivorans_DSM_19791__.RAST.CDS.781 | -
GTP cyclohydrolase II | GTP + 3 H2O => 2,5-Diamino-6-hydroxy-4-(5-phosphoribosylamino)-pyrimidine + Formate + 2 H+ + Diphosphate | cytosol | 3.5.4.25 | Sphingosinicella_microcystinivorans_DSM_19791__.RAST.CDS.3648 or Sphingosinicella_microcystinivorans_DSM_19791__.RAST.CDS.2586 | -
diaminohydroxyphosphoribosylaminopyrimidine deaminase | 2,5-Diamino-6-hydroxy-4-(5-phosphoribosylamino)-pyrimidine + H2O + H+ => 5-Amino-6-(5-phosphoribosylamino)uracil + Ammonium | cytosol | 3.5.4.26 | Sphingosinicella_microcystinivorans_DSM_19791__.RAST.CDS.2588 and Sphingosinicella_microcystinivorans_DSM_19791__.RAST.CDS.2588 | -
5-amino-6-(5-phosphoribosylamino)uracil reductase | 5-Amino-6-(5-phosphoribosylamino)uracil + H+ + NADPH => 5-Amino-6-(5-phosphoribitylamino)uracil + NADP+ | cytosol | 1.1.1.193 | Sphingosinicella_microcystinivorans_DSM_19791__.RAST.CDS.2588 | -
pyrimidine phosphatase | 5-Amino-6-(5-phosphoribitylamino)uracil + H2O => 4-(1-D-Ribitylamino)-5-aminouracil + phosphate | cytosol | 3.1.3.- | - | -
GTP diphosphokinase | ATP + GTP => AMP + Guanosine 3-diphosphate 5-triphosphate + H+ | cytosol | 2.7.6.5 | Sphingosinicella_microcystinivorans_DSM_19791__.RAST.CDS.2567 | -

Genes: Sphingosinicella_microcystinivorans_DSM_19791__.RAST.CDS.2588, Sphingosinicella_microcystinivorans_DSM_19791__.RAST.CDS.3648, Sphingosinicella_microcystinivorans_DSM_19791__.RAST.CDS.2586, Sphingosinicella_microcystinivorans_DSM_19791__.RAST.CDS.781, Sphingosinicella_microcystinivorans_DSM_19791__.RAST.CDS.2326, Sphingosinicella_microcystinivorans_DSM_19791__.RAST.CDS.2567, Sphingosinicella_microcystinivorans_DSM_19791__.RAST.CDS.2585, Sphingosinicella_microcystinivorans_DSM_19791__.RAST.CDS.2587